# Pantothenate and CoA biosynthesis - Edwardsiella ictaluri
KEGG pathway eic00770
Organism: Edwardsiella ictaluri (Prokaryotes > Bacteria > Enterobacteria > Edwardsiella)
Genes are placed on KEGG's reference pathway by orthology. The organism may not use every step.
Class: Metabolism > Metabolism of cofactors and vitamins

Pantothenate biosynthesis, valine/L-aspartate => pantothenate (module M00119, complete in this genome):
1) L-Valine <=> 3-Methyl-2-oxobutanoic acid. L-Valine + 2-Oxoglutarate <=> 3-Methyl-2-oxobutanoic acid + L-Glutamate (R01214, EC 2.6.1.42). Catalysed by branched-chain amino acid aminotransferase: NT01EI_0079.
2) 3-Methyl-2-oxobutanoic acid => 2-Dehydropantoate. 5,10-Methylenetetrahydrofolate + 3-Methyl-2-oxobutanoic acid + H2O <=> Tetrahydrofolate + 2-Dehydropantoate (R01226, EC 2.1.2.11). Catalysed by 3-methyl-2-oxobutanoate hydroxymethyltransferase: NT01EI_0786.
3) 2-Dehydropantoate <=> (R)-Pantoate. (R)-Pantoate + NADP+ <=> 2-Dehydropantoate + NADPH + H+ (R02472, EC 1.1.1.169). Catalysed by 2-dehydropantoate 2-reductase: NT01EI_1071.
4) New starting compound: L-Aspartate => beta-Alanine. L-Aspartate <=> beta-Alanine + CO2 (R00489, EC 4.1.1.11). Catalysed by aspartate 1-decarboxylase: NT01EI_0784.
5) (R)-Pantoate + beta-Alanine => Pantothenate. ATP + (R)-Pantoate + beta-Alanine <=> AMP + Diphosphate + Pantothenate (R02473, EC 6.3.2.1). Catalysed by pantoate--beta-alanine ligase: NT01EI_0785.

Coenzyme A biosynthesis, pantothenate => CoA (module M00120, complete in this genome):
1) Pantothenate => D-4'-Phosphopantothenate. ATP + Pantothenate <=> ADP + D-4'-Phosphopantothenate (R03018, EC 2.7.1.33). Catalysed by type I pantothenate kinase: NT01EI_0162.
2) D-4'-Phosphopantothenate => (R)-4'-Phosphopantothenoyl-L-cysteine. CTP + D-4'-Phosphopantothenate + L-Cysteine <=> CMP + Diphosphate + (R)-4'-Phosphopantothenoyl-L-cysteine (R04231, EC 6.3.2.5). Catalysed by phosphopantothenoylcysteine decarboxylase / phosphopantothenate---cysteine ligase: NT01EI_0053.
3) (R)-4'-Phosphopantothenoyl-L-cysteine => Pantetheine 4'-phosphate. (R)-4'-Phosphopantothenoyl-L-cysteine <=> Pantetheine 4'-phosphate + CO2 (R03269, EC 4.1.1.36). Catalysed by phosphopantothenoylcysteine decarboxylase / phosphopantothenate---cysteine ligase: NT01EI_0053.
4) Pantetheine 4'-phosphate <=> Dephospho-CoA. ATP + Pantetheine 4'-phosphate <=> Diphosphate + Dephospho-CoA (R03035, EC 2.7.7.3). Catalysed by pantetheine-phosphate adenylyltransferase: NT01EI_0058.
5) Dephospho-CoA => CoA. ATP + Dephospho-CoA <=> ADP + CoA (R00130, EC 2.7.1.24). Catalysed by dephospho-CoA kinase: NT01EI_0749.

Further reactions:
* Pantetheine 4'-phosphate <=> Dephospho-CoA. Dephospho-CoA + H2O <=> Pantetheine 4'-phosphate + AMP (R03036, EC 3.6.1.9). Catalysed by nucleoside triphosphate diphosphatase: NT01EI_3024.
* CoA + Apo-[acyl-carrier protein] => Acyl-carrier protein + Adenosine 3',5'-bisphosphate. CoA + Apo-[acyl-carrier protein] <=> Adenosine 3',5'-bisphosphate + Acyl-carrier protein (R01625, EC 2.7.8.7). Catalysed by holo-[acyl-carrier protein] synthase: NT01EI_3028.
* Acyl-carrier protein => Pantetheine 4'-phosphate + Apo-[acyl-carrier protein]. Acyl-carrier protein + H2O <=> Pantetheine 4'-phosphate + Apo-[acyl-carrier protein] (R01623, EC 3.1.4.14). Catalysed by acyl carrier protein phosphodiesterase: NT01EI_1037.
* Pyruvate => (S)-2-Acetolactate. (S)-2-Acetolactate + CO2 <=> 2 Pyruvate (R00226, EC 2.2.1.6). Catalysed by acetolactate synthase I/II/III large subunit: NT01EI_0077, NT01EI_0723; acetolactate synthase I/III small subunit: NT01EI_0724; acetolactate synthase II small subunit: NT01EI_0078.
* (S)-2-Acetolactate => (R)-2,3-Dihydroxy-3-methylbutanoate. (R)-2,3-Dihydroxy-3-methylbutanoate + NADP+ <=> (S)-2-Acetolactate + NADPH + H+ (R04439, EC 1.1.1.86). Catalysed by ketol-acid reductoisomerase: NT01EI_0083.
* (R)-2,3-Dihydroxy-3-methylbutanoate => 3-Methyl-2-oxobutanoic acid. (R)-2,3-Dihydroxy-3-methylbutanoate <=> 3-Methyl-2-oxobutanoic acid + H2O (R04441, EC 4.2.1.9). Catalysed by dihydroxy-acid dehydratase: NT01EI_0080.
* 5,6-Dihydrouracil => 3-Ureidopropionate. 5,6-Dihydrouracil + H2O <=> 3-Ureidopropionate (R02269, EC 3.5.2.2). Catalysed by dihydropyrimidinase: NT01EI_3530.
* Pantetheine => Pantetheine 4'-phosphate. ATP + Pantetheine <=> ADP + Pantetheine 4'-phosphate (R02971, EC 2.7.1.33). Catalysed by type I pantothenate kinase: NT01EI_0162.
* N-((R)-Pantothenoyl)-L-cysteine => (R)-4'-Phosphopantothenoyl-L-cysteine. ATP + N-((R)-Pantothenoyl)-L-cysteine <=> ADP + (R)-4'-Phosphopantothenoyl-L-cysteine (R04391, EC 2.7.1.33). Catalysed by type I pantothenate kinase: NT01EI_0162.

Modules complete in this genome:
* Valine/isoleucine biosynthesis, pyruvate => valine / 2-oxobutanoate => isoleucine (M00019)
* Pantothenate biosynthesis, valine/L-aspartate => pantothenate (M00119)
* Coenzyme A biosynthesis, pantothenate => CoA (M00120)
